1,4-dihydroxy-2-naphthoate biosynthesis in Natrialba hulunbeirensis JCM 10989

Class: Quinol/quinone metabolism. Proteins placed by automatic annotation (unreviewed entries).

Sub-pathway: 1,4-dihydroxy-2-naphthoate from chorismate
Step 2 of 7: 2-succinyl-5-enolpyruvyl-6-hydroxy-3-cyclohexene-1-carboxylic-acid synthase (EC 2.2.1.9). Genes: menD (C483_19145, L9ZLX6)
  isochorismate + 2-oxoglutarate + H(+) = 5-enolpyruvoyl-6-hydroxy-2-succinyl-cyclohex-3-ene-1-carboxylate + CO2 [RHEA:25593]
Step 4 of 7: o-succinylbenzoate synthase (EC 4.2.1.113). Genes: menC (C483_19110, L9ZJ92)
  (1R,6R)-6-hydroxy-2-succinyl-cyclohexa-2,4-diene-1-carboxylate = 2-succinylbenzoate + H2O [RHEA:10196]
Step 6 of 7: 1,4-dihydroxy-2-naphthoyl-CoA synthase (EC 4.1.3.36). Genes: menB (C483_19135, L9ZJ96)
  2-succinylbenzoyl-CoA + H(+) = 1,4-dihydroxy-2-naphthoyl-CoA + H2O [RHEA:26562]
